Isoleucine, leucine, valine biosynthesis in Klebsiella pneumoniae sub pneumoniae MGH 78578 ATCC 700721

Genome GCF_000016305.1 (Gammaproteobacteria); 10 of 11 orthologous groups present.

- IlvA, Threonine deaminase (COG1171; EC 4.3.1.19): KPN_RS05175 (WP_004199498.1, 403 aa), KPN_RS12365 (WP_002910762.1, 329 aa), KPN_RS23015 (WP_002883174.1, 514 aa)
- IlvB, Acetolactate synthase large subunit (COG0028; EC 2.2.1.6): KPN_RS00445 (WP_002888534.1, 574 aa), KPN_RS04870 (WP_041937711.1, 572 aa), KPN_RS11100 (WP_015958557.1, 559 aa), KPN_RS16535 (WP_015958882.1, 569 aa), KPN_RS18005 (WP_015958966.1, 546 aa), KPN_RS21980 (WP_004173858.1, 562 aa), KPN_RS22995 (WP_002883142.1, 548 aa)
- IlvC, Ketol-acid reductoisomerase (COG0059; EC 1.1.1.86): KPN_RS23025 (WP_002883178.1, 491 aa)
- IlvD, Dihydroxyacid dehydratase (COG0129; EC 4.2.1.9): KPN_RS12760 (WP_002911425.1, 603 aa), KPN_RS23010 (WP_002883173.1, 616 aa)
- LeuA, Isopropylmalate synthase (COG0119; EC 2.3.3.13): KPN_RS00430 (WP_004178594.1, 523 aa), KPN_RS11410 (WP_015958581.1, 338 aa), KPN_RS16175 (WP_004185353.1, 558 aa)
- LeuC, 3-isopropylmalate dehydratase large subunit (COG0065; EC 4.2.1.33): KPN_RS00420 (WP_004177417.1, 466 aa)
- LeuD, 3-isopropylmalate dehydratase small subunit (COG0066; EC 4.2.1.33): KPN_RS00415 (WP_011977651.1, 201 aa)
- IlvE, Branched-chain amino acid aminotransferase (COG0115; EC 2.6.1.42): KPN_RS05845 (WP_002900669.1, 269 aa), KPN_RS23005 (WP_002883171.1, 309 aa)
- AspB, Alanine aminotransferase (COG0436; EC 2.6.1.2): KPN_RS03470 (WP_074182014.1, 381 aa), KPN_RS07295 (WP_015958269.1, 391 aa), KPN_RS14390 (WP_002913185.1, 405 aa), KPN_RS14670 (WP_002913372.1, 404 aa)
- TyrB, Aromatic amino acid transferase (COG1448; EC 2.6.1.57): KPN_RS05135 (WP_002898202.1, 396 aa), KPN_RS07315 (WP_041937613.1, 399 aa), KPN_RS23905 (WP_002884946.1, 397 aa)
Not found in this genome: IlvH (COG0440)
